A KEGG organism pathway
Organism: Lactobacillus helsingborgensis (Prokaryotes > Bacteria > Bacilli > Lactobacillus)
The steps and any description are KEGG's general ones. This genome's genes are matched to them by orthology.

Genes:
- DLD54_06650: preprotein translocase subunit SecY [K03076]
- DLD54_06415: preprotein translocase subunit SecE [K03073]
- DLD54_02445: preprotein translocase subunit SecG [K03075]
- yajC (DLD54_06150): preprotein translocase subunit YajC [K03210]
- DLD54_05655: insertase [K03217]
- DLD54_08745: protein translocase component YidC [K03217]
- DLD54_03130: preprotein translocase subunit SecA [K03070; EC 7.4.2.8]
- DLD54_05260: signal recognition particle protein [K03106; EC 3.6.5.4]
- ffs (DLD54_06330): signal recognition particle sRNA small type [K01983]
- DLD54_05295: signal recognition particle-docking protein FtsY [K03110]
- lepB (DLD54_04540): signal peptidase I [K03100; EC 3.4.21.89]
- lepB (DLD54_07900): signal peptidase I [K03100; EC 3.4.21.89]
- DLD54_04410: signal peptidase II [K03101; EC 3.4.23.36]

Name of this pathway: Protein export - Lactobacillus helsingborgensis
KEGG pathway lhs03060
Class: Genetic Information Processing > Folding, sorting and degradation

The protein export is the active transport of proteins from the cytoplasm to the exterior of the cell, or to the periplasmic compartment in Gram-negative bacteria. The sec dependent pathway is the general protein export system that transports newly synthesized proteins into or across the cell membrane. The translocation channel is formed from a conserved trimeric membrane protein complex, called the Sec61/SecY complex. The twin-arginine translocation (Tat) pathway is another protein transport system that transports folded proteins in bacteria, archaea, and chloroplasts. Many Tat systems comprise three functionally different membrane proteins, TatA, TatB, and TatC, but TatA and TatE seem to have overlapping functions, with TatA having by far the more important role.
